# Pantothenate and CoA biosynthesis - Pectobacterium polaris
KEGG pathway ppoa00770
Organism: Pectobacterium polaris (Prokaryotes > Bacteria > Enterobacteria > Pectobacterium)
Derived from the reference map by orthology, which does not show that the pathway is active here.
Only part of this genome's gene assignments is listed here.
Class: Metabolism > Metabolism of cofactors and vitamins

Pantothenate biosynthesis, valine/L-aspartate => pantothenate (module M00119, complete in this genome):
1. L-Valine <=> 3-Methyl-2-oxobutanoic acid. L-Valine + 2-Oxoglutarate <=> 3-Methyl-2-oxobutanoic acid + L-Glutamate (R01214, EC 2.6.1.42). Catalysed by branched-chain amino acid aminotransferase: BJK05_08690, BJK05_15140.
2. 3-Methyl-2-oxobutanoic acid => 2-Dehydropantoate. 5,10-Methylenetetrahydrofolate + 3-Methyl-2-oxobutanoic acid + H2O <=> Tetrahydrofolate + 2-Dehydropantoate (R01226, EC 2.1.2.11). Catalysed by 3-methyl-2-oxobutanoate hydroxymethyltransferase: BJK05_10810.
3. 2-Dehydropantoate <=> (R)-Pantoate. (R)-Pantoate + NADP+ <=> 2-Dehydropantoate + NADPH + H+ (R02472, EC 1.1.1.169). Catalysed by 2-dehydropantoate 2-reductase: BJK05_00405, BJK05_02550.
4. New starting compound: L-Aspartate => beta-Alanine. L-Aspartate <=> beta-Alanine + CO2 (R00489, EC 4.1.1.11). Catalysed by aspartate 1-decarboxylase: BJK05_10820.
5. (R)-Pantoate + beta-Alanine => Pantothenate. ATP + (R)-Pantoate + beta-Alanine <=> AMP + Diphosphate + Pantothenate (R02473, EC 6.3.2.1). Catalysed by pantoate--beta-alanine ligase: BJK05_10815.

Coenzyme A biosynthesis, pantothenate => CoA (module M00120, complete in this genome):
1. Pantothenate => D-4'-Phosphopantothenate. ATP + Pantothenate <=> ADP + D-4'-Phosphopantothenate (R03018, EC 2.7.1.33). Catalysed by type I pantothenate kinase: BJK05_17625.
2. D-4'-Phosphopantothenate => (R)-4'-Phosphopantothenoyl-L-cysteine. CTP + D-4'-Phosphopantothenate + L-Cysteine <=> CMP + Diphosphate + (R)-4'-Phosphopantothenoyl-L-cysteine (R04231, EC 6.3.2.5). Catalysed by phosphopantothenoylcysteine decarboxylase / phosphopantothenate---cysteine ligase: BJK05_17280.
3. (R)-4'-Phosphopantothenoyl-L-cysteine => Pantetheine 4'-phosphate. (R)-4'-Phosphopantothenoyl-L-cysteine <=> Pantetheine 4'-phosphate + CO2 (R03269, EC 4.1.1.36). Catalysed by phosphopantothenoylcysteine decarboxylase / phosphopantothenate---cysteine ligase: BJK05_17280.
4. Pantetheine 4'-phosphate <=> Dephospho-CoA. ATP + Pantetheine 4'-phosphate <=> Diphosphate + Dephospho-CoA (R03035, EC 2.7.7.3). Catalysed by pantetheine-phosphate adenylyltransferase: BJK05_17310.
5. Dephospho-CoA => CoA. ATP + Dephospho-CoA <=> ADP + CoA (R00130, EC 2.7.1.24). Catalysed by dephospho-CoA kinase: BJK05_12930.

Further reactions:
- Pantetheine 4'-phosphate <=> Dephospho-CoA. Dephospho-CoA + H2O <=> Pantetheine 4'-phosphate + AMP (R03036, EC 3.6.1.9). Catalysed by nucleoside triphosphate diphosphatase: BJK05_11945.
- CoA + Apo-[acyl-carrier protein] => Acyl-carrier protein + Adenosine 3',5'-bisphosphate. CoA + Apo-[acyl-carrier protein] <=> Adenosine 3',5'-bisphosphate + Acyl-carrier protein (R01625, EC 2.7.8.7). Catalysed by holo-[acyl-carrier protein] synthase: acpS (BJK05_10495); enterobactin synthetase component D / holo-[acyl-carrier protein] synthase: BJK05_19360.
- Acyl-carrier protein => Pantetheine 4'-phosphate + Apo-[acyl-carrier protein]. Acyl-carrier protein + H2O <=> Pantetheine 4'-phosphate + Apo-[acyl-carrier protein] (R01623, EC 3.1.4.14). Catalysed by acyl carrier protein phosphodiesterase: BJK05_00315.
- Pyruvate => (S)-2-Acetolactate. (S)-2-Acetolactate + CO2 <=> 2 Pyruvate (R00226, EC 2.2.1.6). Catalysed by acetolactate synthase I/II/III large subunit: BJK05_13060, BJK05_13165, BJK05_15150, BJK05_19165, BJK05_20140; acetolactate synthase I/III small subunit: BJK05_13055, BJK05_13170; acetolactate synthase II small subunit: BJK05_15145.
- (S)-2-Acetolactate => (R)-2,3-Dihydroxy-3-methylbutanoate. (R)-2,3-Dihydroxy-3-methylbutanoate + NADP+ <=> (S)-2-Acetolactate + NADPH + H+ (R04439, EC 1.1.1.86). Catalysed by ketol-acid reductoisomerase: BJK05_15090.
- (R)-2,3-Dihydroxy-3-methylbutanoate => 3-Methyl-2-oxobutanoic acid. (R)-2,3-Dihydroxy-3-methylbutanoate <=> 3-Methyl-2-oxobutanoic acid + H2O (R04441, EC 4.2.1.9). Catalysed by dihydroxy-acid dehydratase: BJK05_15135.
- Pantetheine => Pantetheine 4'-phosphate. ATP + Pantetheine <=> ADP + Pantetheine 4'-phosphate (R02971, EC 2.7.1.33). Catalysed by type I pantothenate kinase: BJK05_17625.
- N-((R)-Pantothenoyl)-L-cysteine => (R)-4'-Phosphopantothenoyl-L-cysteine. ATP + N-((R)-Pantothenoyl)-L-cysteine <=> ADP + (R)-4'-Phosphopantothenoyl-L-cysteine (R04391, EC 2.7.1.33). Catalysed by type I pantothenate kinase: BJK05_17625.

Modules complete in this genome:
- Valine/isoleucine biosynthesis, pyruvate => valine / 2-oxobutanoate => isoleucine (M00019)
- Pantothenate biosynthesis, valine/L-aspartate => pantothenate (M00119)
- Coenzyme A biosynthesis, pantothenate => CoA (M00120)
